Protein lipoylation via endogenous pathway in Anopheles merus

Class: Protein modification. Proteins placed by automatic annotation (unreviewed entries).

Sub-pathway: protein N(6)-(lipoyl)lysine from octanoyl-[acyl-carrier-protein]
Step 1 of 2: lipoyl(octanoyl) transferase (EC 2.3.1.181). Genes: AMEM015100 (A0A182VHK5)
  octanoyl-[ACP] + L-lysyl-[protein] = N(6)-octanoyl-L-lysyl-[protein] + holo-[ACP] + H(+) [RHEA:17665]
Step 2 of 2: lipoyl synthase (EC 2.8.1.8). Genes: AMEM008225 (A0A182V3G6)
  [[Fe-S] cluster scaffold protein carrying a second [4Fe-4S](2+) cluster] + N(6)-octanoyl-L-lysyl-[protein] + 2 oxidized [2Fe-2S]-[ferredoxin] + 2 S-adenosyl-L-methionine + 4 H(+) = [[Fe-S] cluster scaffold protein] + N(6)-[(R)-dihydrolipoyl]-L-lysyl-[protein] + 4 Fe(3+) + 2 hydrogen sulfide + 2 5'-deoxyadenosine + 2 L-methionine + 2 reduced [2Fe-2S]-[ferredoxin] [RHEA:16585]
